Citrate cycle (TCA cycle) in Drancourtella sp. An12 & An57 (metagenomic species pangenome msp_1250)
Subsystem of Gut microbiome atlas model msp_1250, a genome-scale metabolic model of Drancourtella sp. An12 & An57 (metagenomic species pangenome msp_1250). It holds 6 reactions.
The model file names no subsystems; reactions are grouped by the subsystem or pathway that their identifiers have in BiGG, VMH, KEGG or MetaCyc, so a group may be only a fragment of its pathway.

1. Oxalosuccinate:NADP+ oxidoreductase (decarboxylating), EC 1.1.1.42
   H+ + Oxalosuccinate => CO2 + 2-Oxoglutarate  (cytosol)

2. Citrate oxaloacetate-lyase ((pro-3S)-CH2COO- -> acetyl-CoA), EC 2.3.3.1, 2.3.3.3, 4.1.3.7
   H2O + Acetyl-CoA + Oxaloacetate => CoA + H+ + Citrate  (cytosol)

3. citrate hydro-lyase, EC 4.2.1.3, 4.2.1.4
   Citrate <=> H2O + cis-Aconitate  (cytosol)

4. isocitrate hydro-lyase, EC 4.2.1.3
   Isocitrate <=> H2O + cis-Aconitate  (cytosol)

5. (S)-Malate hydro-lyase, EC 4.2.1.2
   L-Malate <=> H2O + Fumarate  (cytosol)

6. Isocitrate:NADP+ oxidoreductase (decarboxylating), EC 1.1.1.42
   NADPH + H+ + Oxalosuccinate => NADP + Isocitrate  (cytosol)